FAD biosynthesis in Solemya velesiana gill symbiont

Class: Cofactor biosynthesis. Proteins placed by automatic annotation (unreviewed entries).

Sub-pathway: FAD from FMN
Step 1 of 1: FAD synthase (EC 2.7.7.2); riboflavin kinase (EC 2.7.1.26). Genes: BOW51_05660 (A0A1T2KV87)
  FMN + ATP + H(+) = FAD + diphosphate [RHEA:17237]
  riboflavin + ATP = FMN + ADP + H(+) [RHEA:14357]
